A KEGG organism pathway
Organism: Acuticoccus sp. I52.16.1 (Prokaryotes > Bacteria > Alphaproteobacteria > Acuticoccus)
Genes are placed on KEGG's reference pathway by orthology. The organism may not use every step.

Genes
* flgA (MRB58_21160): flagellar basal body P-ring formation protein FlgA [K02386]
* MRB58_21180: flagellar basal body protein [K02387]
* flgC (MRB58_21175): flagellar basal-body rod protein FlgC [K02388]
* flgD (MRB58_01630): flagellar basal-body rod modification protein FlgD [K02389]
* flgF (MRB58_21305): flagellar basal-body rod protein FlgF [K02391]
* flgG (MRB58_21165): flagellar basal-body rod protein FlgG [K02392]
* flgI (MRB58_21155): flagellar P-ring protein FlgI [K02394]
* flgK (MRB58_01650): flagellar hook-associated protein 1 [K02396]
* flhA (MRB58_05755): flagellar biosynthesis protein FlhA [K02400]
* flhB (MRB58_21190): flagellar biosynthesis protein FlhB [K02401]
* MRB58_21090: flagellin [K02406]
* MRB58_21095: flagellin [K02406]
* fliF (MRB58_21085): flagellar M-ring protein FliF [K02409]
* fliG (MRB58_21195): flagellar motor switch protein FliG [K02410]
* fliI (MRB58_01660): flagellar protein export ATPase FliI [K02412; EC 7.4.2.8]
* fliN (MRB58_21200): flagellar motor switch protein FliN [K02417]
* fliP (MRB58_21135): flagellar biosynthesis protein FliP [K02419]
* motA (MRB58_21215): flagellar motor stator protein MotA [K02556]
* MRB58_18170: peptidoglycan -binding protein [K02557]
* MRB58_21075: OmpA family protein [K02557]
* rpoD (MRB58_14555): RNA polymerase primary sigma factor [K03086]
* rpoN (MRB58_07840): RNA polymerase sigma-54 factor [K03092]

The pathway described above: Flagellar assembly - Acuticoccus sp. I52.16.1
KEGG pathway acut02040
Class: Cellular Processes > Cell motility
